Folate metabolism in Campylobacter coli BFR CA 9557
Subsystem of AGORA2 Campylobacter coli BFR CA 9557, a genome-scale metabolic model of Campylobacter coli BFR CA 9557, version 2.01. It holds 20 reactions and 13 genes.

1. 4-amino-4-deoxychorismate synthase, EC 2.6.1.85
   chorismate + L-glutamine => 4-amino-4-deoxychorismate + L-glutamate  (cytosol)
   Genes: Campylobacter_coli_BFR_CA_9557__.RAST.CDS.1205 or Campylobacter_coli_BFR_CA_9557__.RAST.CDS.676 or (Campylobacter_coli_BFR_CA_9557__.RAST.CDS.1203 or Campylobacter_coli_BFR_CA_9557__.RAST.CDS.1204)
   MetaNetX MNXR30623

2. 4-aminobenzoate synthase, EC 4.1.3.38
   4-amino-4-deoxychorismate => 4-Aminobenzoate + proton + Pyruvate  (cytosol)
   Genes: Campylobacter_coli_BFR_CA_9557__.RAST.CDS.1203 or Campylobacter_coli_BFR_CA_9557__.RAST.CDS.1204
   MetaNetX MNXR467

3. dihydropteroate synthase, EC 2.5.1.15
   2-Amino-4-hydroxy-6-hydroxymethyl-7,8-dihydropteridine + 4-Aminobenzoate => Dihydropteroate + Water  (cytosol)
   Genes: Campylobacter_coli_BFR_CA_9557__.RAST.CDS.1651
   MetaNetX MNXR1587

4. dihydrofolate synthase, EC 6.3.2.12
   ATP + Dihydropteroate + L-glutamate => ADP + 7,8-Dihydrofolate + proton + hydrogenphosphate  (cytosol)
   Genes: Campylobacter_coli_BFR_CA_9557__.RAST.CDS.1387 and Campylobacter_coli_BFR_CA_9557__.RAST.CDS.1387
   MetaNetX MNXR32670

5. dihydrofolate reductase, EC 1.5.1.3
   7,8-Dihydrofolate + Nicotinamide adenine dinucleotide phosphate <=> Folate + Nicotinamide adenine dinucleotide phosphate - reduced  (cytosol)
   Genes: Campylobacter_coli_BFR_CA_9557__.RAST.CDS.1651
   MetaNetX MNXR2269

6. Dihydrofolate Reductase, EC 1.5.1.3
   7,8-Dihydrofolate + proton + Nicotinamide adenine dinucleotide phosphate - reduced <=> Nicotinamide adenine dinucleotide phosphate + 5,6,7,8-Tetrahydrofolate  (cytosol)
   Genes: Campylobacter_coli_BFR_CA_9557__.RAST.CDS.1651
   Rhea 15012; KEGG R00939; MetaNetX MNXR97401

7. TetrahydrofolateL-glutamate gamma-ligase (ADP-forming), EC 6.3.2.17
   ATP + L-glutamate + 5,6,7,8-Tetrahydrofolate => ADP + proton + hydrogenphosphate + Tetrahydrofolyl-[Glu](2)  (cytosol)
   Genes: Campylobacter_coli_BFR_CA_9557__.RAST.CDS.1387 and Campylobacter_coli_BFR_CA_9557__.RAST.CDS.1387
   MetaNetX MNXR82872

8. dihydropteroate synthase, EC 2.5.1.15
   2-Amino-4-hydroxy-6-hydroxymethyl-7,8-dihydropteridine diphosphate + 4-Aminobenzoate => Dihydropteroate + Diphosphate  (cytosol)
   Genes: Campylobacter_coli_BFR_CA_9557__.RAST.CDS.1651
   MetaNetX MNXR69004

9. Folylpolyglutamate Synthetase (10Fthf), EC 6.3.2.17
   10-Formyltetrahydrofolate + ATP + 4 L-glutamate => 10-formyltetrahydrofolate-[Glu](5) + ADP + 3 Water + proton + hydrogenphosphate  (cytosol)
   Genes: Campylobacter_coli_BFR_CA_9557__.RAST.CDS.1387 and Campylobacter_coli_BFR_CA_9557__.RAST.CDS.1387
   MetaNetX MNXR81305

10. dihydroneopterin aldolase, EC 4.1.2.25
   Dihydroneopterin => 2-Amino-4-hydroxy-6-hydroxymethyl-7,8-dihydropteridine + glycolaldehyde  (cytosol)
   Genes: Campylobacter_coli_BFR_CA_9557__.RAST.CDS.686
   MetaNetX MNXR1567

11. 2-amino-4-hydroxy-6-hydroxymethyldihydropteridine diphosphokinase, EC 2.7.6.3
   2-Amino-4-hydroxy-6-hydroxymethyl-7,8-dihydropteridine + ATP => 2-Amino-4-hydroxy-6-hydroxymethyl-7,8-dihydropteridine diphosphate + AMP + proton  (cytosol)
   Genes: Campylobacter_coli_BFR_CA_9557__.RAST.CDS.280
   MetaNetX MNXR55638

12. 5-Formethyltetrahydrofolate Cyclo-Ligase, EC 6.3.3.2
   5-formyltetrahydrofolate(2-) + ATP => ADP + 5,10-Methenyltetrahydrofolate + hydrogenphosphate  (cytosol)
   Genes: Campylobacter_coli_BFR_CA_9557__.RAST.CDS.1504
   Rhea 10491; KEGG R02301; MetaNetX MNXR99668

13. Methenyltetrahydrofolate Cyclohydrolase, EC 3.5.4.9
   Water + 5,10-Methenyltetrahydrofolate <=> 10-Formyltetrahydrofolate + proton  (cytosol)
   Genes: Campylobacter_coli_BFR_CA_9557__.RAST.CDS.1135 and Campylobacter_coli_BFR_CA_9557__.RAST.CDS.1135
   Rhea 23703; KEGG R01655; MetaNetX MNXR101748

14. formyltetrahydrofolate deformylase, EC 3.5.1.10
   10-Formyltetrahydrofolate + Water => Formate + proton + 5,6,7,8-Tetrahydrofolate  (cytosol)
   Genes: Campylobacter_coli_BFR_CA_9557__.RAST.CDS.1073
   MetaNetX MNXR2317

15. Methylenetetrahydrofolate Dehydrogenase (NADP), EC 1.5.1.5
   5,10-Methylenetetrahydrofolate + Nicotinamide adenine dinucleotide phosphate <=> 5,10-Methenyltetrahydrofolate + Nicotinamide adenine dinucleotide phosphate - reduced  (cytosol)
   Genes: Campylobacter_coli_BFR_CA_9557__.RAST.CDS.1135 and Campylobacter_coli_BFR_CA_9557__.RAST.CDS.1135
   Rhea 22815; KEGG R01220; MetaNetX MNXR101749

16. methylenetetrahydrofolate reductase NADPH2, EC 1.5.1.20
   5-Methyltetrahydrofolate + Nicotinamide adenine dinucleotide phosphate <=> 2 proton + 5,10-Methylenetetrahydrofolate + Nicotinamide adenine dinucleotide phosphate - reduced  (cytosol)
   Genes: Campylobacter_coli_BFR_CA_9557__.RAST.CDS.1494
   MetaNetX MNXR3645

17. GTP 7, 8-8, 9-Dihydrolase, EC 3.5.4.16
   GTP + Water => Formamidopyrimidine nucleoside triphosphate  (cytosol)
   Genes: Campylobacter_coli_BFR_CA_9557__.RAST.CDS.519
   MetaNetX MNXR2834

18. Formamidopyrimidine Nucleoside Triphosphate 7, 8-8, 9-Dihydrolase, EC 3.5.4.16
   Formamidopyrimidine nucleoside triphosphate + Water => 2,5-Diaminopyrimidine nucleoside triphosphate + Formate + proton  (cytosol)
   Genes: Campylobacter_coli_BFR_CA_9557__.RAST.CDS.519
   MetaNetX MNXR85297

19. GTP 7, 8-8, 9-Dihydrolase, EC 3.5.4.16
   2,5-Diaminopyrimidine nucleoside triphosphate => 2,5-Diamino-6-(5-triphosphoryl-3,4-trihydroxy-2-oxopentyl)- amino-4-oxopyrimidine  (cytosol)
   Genes: Campylobacter_coli_BFR_CA_9557__.RAST.CDS.519
   MetaNetX MNXR74388

20. 2-Amino-4-Hydroxy-6- (Erythro-1, 2, 3-Trihydroxypropyl) Dihydropteridine Triphosphate 7, 8-8, 9-Dihydrolase, EC 3.5.4.16
   7,8-dihydroneopterin 3-triphosphate(4-) + Water => 2,5-Diamino-6-(5-triphosphoryl-3,4-trihydroxy-2-oxopentyl)- amino-4-oxopyrimidine  (cytosol)
   Genes: Campylobacter_coli_BFR_CA_9557__.RAST.CDS.519
   MetaNetX MNXR74304

Genes: Campylobacter_coli_BFR_CA_9557__.RAST.CDS.1203, Campylobacter_coli_BFR_CA_9557__.RAST.CDS.1204, Campylobacter_coli_BFR_CA_9557__.RAST.CDS.1205, Campylobacter_coli_BFR_CA_9557__.RAST.CDS.676, Campylobacter_coli_BFR_CA_9557__.RAST.CDS.1651, Campylobacter_coli_BFR_CA_9557__.RAST.CDS.1387, Campylobacter_coli_BFR_CA_9557__.RAST.CDS.686, Campylobacter_coli_BFR_CA_9557__.RAST.CDS.1504, Campylobacter_coli_BFR_CA_9557__.RAST.CDS.1073, Campylobacter_coli_BFR_CA_9557__.RAST.CDS.280, Campylobacter_coli_BFR_CA_9557__.RAST.CDS.1494, Campylobacter_coli_BFR_CA_9557__.RAST.CDS.1135, Campylobacter_coli_BFR_CA_9557__.RAST.CDS.519